A KEGG organism pathway
Organism: Corynebacterium phocae (Prokaryotes > Bacteria > Actinomycetota > Corynebacterium)
The steps and any description are KEGG's general ones. This genome's genes are matched to them by orthology.

## Reaction sequence 1
1. 5-Phospho-alpha-D-ribose 1-diphosphate <=> 1-(5-Phospho-D-ribosyl)-ATP. 1-(5-Phospho-D-ribosyl)-ATP + Diphosphate <=> ATP + 5-Phospho-alpha-D-ribose 1-diphosphate (R01071, EC 2.4.2.17). Catalysed by ATP phosphoribosyltransferase: CPHO_06045.
2. 1-(5-Phospho-D-ribosyl)-ATP => Phosphoribosyl-AMP. 1-(5-Phospho-D-ribosyl)-ATP + H2O <=> Phosphoribosyl-AMP + Diphosphate (R04035, EC 3.6.1.31). Catalysed by phosphoribosyl-ATP pyrophosphohydrolase: hisE (CPHO_06040).
3. Phosphoribosyl-AMP => 5-(5-Phospho-D-ribosylaminoformimino)-1-(5-phosphoribosyl)-imidazole-4-carboxamide. Phosphoribosyl-AMP + H2O <=> 5-(5-Phospho-D-ribosylaminoformimino)-1-(5-phosphoribosyl)-imidazole-4-carboxamide (R04037, EC 3.5.4.19). Catalysed by phosphoribosyl-AMP cyclohydrolase: CPHO_04510.
4. 5-(5-Phospho-D-ribosylaminoformimino)-1-(5-phosphoribosyl)-imidazole-4-carboxamide <=> N-(5'-Phospho-D-1'-ribulosylformimino)-5-amino-1-(5''-phospho-D-ribosyl)-4-imidazolecarboxamide (R04640, EC 5.3.1.16). Catalysed by phosphoribosyl isomerase A: CPHO_04495.
5. N-(5'-Phospho-D-1'-ribulosylformimino)-5-amino-1-(5''-phospho-D-ribosyl)-4-imidazolecarboxamide => D-erythro-1-(Imidazol-4-yl)glycerol 3-phosphate. N-(5'-Phospho-D-1'-ribulosylformimino)-5-amino-1-(5''-phospho-D-ribosyl)-4-imidazolecarboxamide + L-Glutamine <=> D-erythro-1-(Imidazol-4-yl)glycerol 3-phosphate + 1-(5'-Phosphoribosyl)-5-amino-4-imidazolecarboxamide + L-Glutamate (R04558, EC 4.3.2.10). Catalysed by imidazole glycerol-phosphate synthase subunit HisF: CPHO_04505; imidazole glycerol-phosphate synthase subunit HisH: CPHO_04490.
6. D-erythro-1-(Imidazol-4-yl)glycerol 3-phosphate => 3-(Imidazol-4-yl)-2-oxopropyl phosphate. D-erythro-1-(Imidazol-4-yl)glycerol 3-phosphate <=> 3-(Imidazol-4-yl)-2-oxopropyl phosphate + H2O (R03457, EC 4.2.1.19). Catalysed by imidazoleglycerol-phosphate dehydratase: CPHO_04475.
7. 3-(Imidazol-4-yl)-2-oxopropyl phosphate <=> L-Histidinol phosphate. L-Histidinol phosphate + 2-Oxoglutarate <=> 3-(Imidazol-4-yl)-2-oxopropyl phosphate + L-Glutamate (R03243, EC 2.6.1.9). Catalysed by histidinol-phosphate aminotransferase: CPHO_04470, CPHO_00760, CPHO_12120.
8. L-Histidinol phosphate => L-Histidinol. L-Histidinol phosphate + H2O <=> L-Histidinol + Orthophosphate (R03013, EC 3.1.3.15). Catalysed by histidinol-phosphatase: CPHO_09325.
9. L-Histidinol => L-Histidinal. L-Histidinol + NAD+ <=> L-Histidinal + NADH + H+ (R03012, EC 1.1.1.23). Catalysed by histidinol dehydrogenase: CPHO_04465.
10. L-Histidinal => L-Histidine. L-Histidinal + H2O + NAD+ <=> L-Histidine + NADH + H+ (R01163, EC 1.1.1.23). Catalysed by histidinol dehydrogenase: CPHO_04465.

## Reaction sequence 2 (genes listed for only part of it)
1. L-Histidine => Urocanate. L-Histidine <=> Urocanate + Ammonia (R01168, EC 4.3.1.3). Catalysed by histidine ammonia-lyase: CPHO_07750.
2. Urocanate => 4-Imidazolone-5-propanoate. 4-Imidazolone-5-propanoate <=> Urocanate + H2O (R02914, EC 4.2.1.49). Catalysed by urocanate hydratase: CPHO_07745.
3. 4-Imidazolone-5-propanoate => N-Formimino-L-glutamate. 4-Imidazolone-5-propanoate + H2O <=> N-Formimino-L-glutamate (R02288, EC 3.5.2.7). Catalysed by imidazolonepropionase: CPHO_07740.
4. N-Formimino-L-glutamate => N-Formyl-L-glutamate. Reaction R02286. No gene is listed for this step.
5. N-Formyl-L-glutamate => L-Glutamate. Reaction R00525. No gene is listed for this step.
Alternative to steps 4-5: N-Formimino-L-glutamate => L-Glutamate. N-Formimino-L-glutamate + H2O <=> L-Glutamate + Formamide (R02285, EC 3.5.3.8). Catalysed by formiminoglutamase: CPHO_07760.

This pathway is Histidine metabolism - Corynebacterium phocae.
KEGG pathway cpho00340
Class: Metabolism > Amino acid metabolism

## Modules complete in this genome
Histidine biosynthesis, PRPP => histidine (M00026)
Histidine degradation, histidine => N-formiminoglutamate => glutamate (M00045)
